Organism: Vibrio rumoiensis 1S-45. Proteins placed by automatic annotation (unreviewed entries).

Sub-pathway: ADP-L-glycero-beta-D-manno-heptose from D-glycero-beta-D-manno-heptose 7-phosphate
Step 3 of 4: D-glycero-beta-D-manno-heptose 1-phosphate adenylyltransferase (EC 2.7.7.70); D-glycero-beta-D-manno-heptose-7-phosphate kinase (EC 2.7.1.167). Genes: hldE (A1QC_08910, A0A1E5E240)
  D-glycero-beta-D-manno-heptose 1-phosphate + ATP + H(+) = ADP-D-glycero-beta-D-manno-heptose + diphosphate [RHEA:27465]
  D-glycero-beta-D-manno-heptose 7-phosphate + ATP = D-glycero-beta-D-manno-heptose 1,7-bisphosphate + ADP + H(+) [RHEA:27473]
Step 4 of 4: ADP-glyceromanno-heptose 6-epimerase (EC 5.1.3.20). Genes: hldD (A1QC_04385, A0A1E5E639)
  ADP-D-glycero-beta-D-manno-heptose = ADP-L-glycero-beta-D-manno-heptose [RHEA:17577]

Pathway: ADP-L-glycero-beta-D-manno-heptose biosynthesis (nucleotide-sugar biosynthesis) in Vibrio rumoiensis 1S-45.
